Transferases: transferring sulfur-containing groups (EC 2.8) in the metabolic network rhea_BOVIN of Bos taurus (Bovine)

- adenosine 3',5'-bisphosphate + 17beta-estradiol 3-sulfate + H(+) <=> 3'-phosphoadenylyl sulfate + 17beta-estradiol [generic compartment 1]. Genes: SULT1A1 or SPP1. EC 2.8.2.4
- galactosylceramide sulfotransferase: adenosine 3',5'-bisphosphate + a 1-O-alkyl-2-acyl-3-(beta-D-3-sulfogalactosyl)-sn-glycerol <=> 3'-phosphoadenylyl sulfate + a 1-O-alkyl-2-acyl-3-O-(beta-D-galactosyl)-sn-glycerol [generic compartment 1]. Genes: GAL3ST1. EC 2.8.2.11
- aryl sulfotransferase: adenosine 3',5'-bisphosphate + 4-ethylphenyl sulfate + H(+) <=> 3'-phosphoadenylyl sulfate + 4-ethylphenol [generic compartment 1]. Genes: SULT1A1 or SULT1B1 or SPP1. EC 2.8.2.1
- thiosulfate sulfurtransferase: thiosulfate + hydrogen cyanide <=> thiocyanate + 2 H(+) + sulfite [generic compartment 1]. Genes: TST. EC 2.8.1.1
- aryl sulfotransferase: adenosine 3',5'-bisphosphate + an aryl sulfate <=> 3'-phosphoadenylyl sulfate + a phenol [generic compartment 1]. Genes: SULT1A1 or SULT1B1. EC 2.8.2.1
- lipoyl synthase: 2 oxidized [2Fe-2S]-[ferredoxin] + [[Fe-S] cluster scaffold protein carrying a second [4Fe-4S](2+) cluster] + N(6)-octanoyl-L-lysyl-[protein] + 2 S-adenosyl-L-methionine <=> 2 reduced [2Fe-2S]-[ferredoxin] + N(6)-[(R)-dihydrolipoyl]-L-lysyl-[protein] + [[Fe-S] cluster scaffold protein] + 2 5'-deoxyadenosine + 2 hydrogen sulfide + 4 Fe(3+) + 2 L-methionine [generic compartment 1]. Genes: LIAS. EC 2.8.1.8
- protein-tyrosine sulfotransferase: L-tyrosyl-[protein] + 3'-phosphoadenylyl sulfate <=> O-sulfo-L-tyrosine-[protein] + adenosine 3',5'-bisphosphate [generic compartment 1]. Genes: TPST2. EC 2.8.2.20
- [heparan sulfate]-glucosamine N-sulfotransferase: N-sulfo-alpha-D-glucosaminyl-[heparan sulfate](n) + adenosine 3',5'-bisphosphate <=> alpha-D-glucosaminyl-[heparan sulfate](n) + 3'-phosphoadenylyl sulfate [generic compartment 1]. Genes: NDST2. EC 2.8.2.8
- molybdopterin synthase: 2 [molybdopterin-synthase sulfur-carrier protein]-C-terminal Gly-Gly + molybdopterin <=> cyclic pyranopterin phosphate + 2 [molybdopterin-synthase sulfur-carrier protein]-C-terminal-Gly-aminoethanethioate + H2O [generic compartment 1]. Genes: MOCS2. EC 2.8.1.12
- galactosylceramide sulfotransferase: adenosine 3',5'-bisphosphate + beta-D-3-sulfogalactosyl-(1->4)-beta-D-glucosyl-(1<->1')-N-acylsphing-4-enine <=> 3'-phosphoadenylyl sulfate + a beta-D-Gal-(1->4)-beta-D-Glc-(1<->1)-Cer(d18:1(4E)) [generic compartment 1]. Genes: GAL3ST1. EC 2.8.2.11
- molybdenum cofactor sulfurtransferase: L-alanine + thio-Mo-molybdopterin + A + H2O <=> AH2 + Mo-molybdopterin + L-cysteine [generic compartment 1]. Genes: MOCOS. EC 2.8.1.9
- molybdopterin synthase sulfurtransferase: S-sulfanyl-L-cysteinyl-[cysteine desulfurase] + [molybdopterin-synthase sulfur-carrier protein]-C-terminal Gly-Gly-AMP + AH2 <=> L-cysteinyl-[cysteine desulfurase] + AMP + [molybdopterin-synthase sulfur-carrier protein]-C-terminal-Gly-aminoethanethioate + A [generic compartment 1]. Genes: MOCS3. EC 2.8.1.11
- alcohol sulfotransferase: adenosine 3',5'-bisphosphate + (24S)-hydroxycholesterol 3-sulfate + H(+) <=> 3'-phosphoadenylyl sulfate + (24S)-hydroxycholesterol [generic compartment 1]. Genes: SPP1. EC 2.8.2.2
- estrone sulfotransferase: adenosine 3',5'-bisphosphate + H(+) + dehydroepiandrosterone 3-sulfate <=> 3'-phosphoadenylyl sulfate + 3beta-hydroxyandrost-5-en-17-one [generic compartment 1]. Genes: SPP1. EC 2.8.2.4
- aryl sulfotransferase: 3,3',5-triiodo-L-thyronine + 3'-phosphoadenylyl sulfate <=> adenosine 3',5'-bisphosphate + H(+) + 3,3',5-triiodo-L-thyronine sulfate [generic compartment 1]. Genes: SULT1B1. EC 2.8.2.1
- aryl sulfotransferase: adenosine 3',5'-bisphosphate + H(+) + dopamine 3-O-sulfate <=> 3'-phosphoadenylyl sulfate + dopamine [generic compartment 1]. Genes: SULT1B1. EC 2.8.2.1
- estrone sulfotransferase: adenosine 3',5'-bisphosphate + H(+) + estrone 3-sulfate <=> 3'-phosphoadenylyl sulfate + estrone [generic compartment 1]. Genes: SPP1. EC 2.8.2.4
- galactosylceramide sulfotransferase: adenosine 3',5'-bisphosphate + an N-acyl-1-beta-D-(3-O-sulfo)-galactosyl-sphing-4-enine <=> 3'-phosphoadenylyl sulfate + a beta-D-galactosyl-(1<->1')-N-acylsphing-4-enine [generic compartment 1]. Genes: GAL3ST1. EC 2.8.2.11
